Lipopolysaccharide Biosynthesis / Recycling in Thermoproteus tenax Kra 1
Subsystem of KBase model GCF_000253055.1, a genome-scale metabolic model of Thermoproteus tenax Kra 1. It holds 10 reactions.
The model file names no subsystems; reactions are grouped by the subsystem or pathway that their identifiers have in BiGG, VMH, KEGG or MetaCyc, so a group may be only a fragment of its pathway.

1. LPS heptose kinase I (LPS core synthesis)
   ATP + heptosyl-heptosyl-kdo2-lipidA => ADP + 4 H+ + phospho-heptosyl-heptosyl-kdo2-lipidA  (cytosol)

2. heptosyltransferase III (LPS core synthesis)
   ADP-L-glycero-D-manno-heptose + phospho-heptosyl-heptosyl-kdo2-lipidA => ADP + heptosyl-phospho-heptosyl-heptosyl-kdo2-lipidA  (cytosol)

3. LPS heptose kinase II (LPS core synthesis)
   ATP + heptosyl-phospho-heptosyl-heptosyl-kdo2-lipidA => ADP + H+ + phospho-heptosyl-phospho-heptosyl-heptosyl-kdo2-lipidA  (cytosol)

4. 3-deoxy-D-manno-octulosonic acid transferase III (LPS core biosynthesis)
   CMP-KDO + phospho-heptosyl-phospho-heptosyl-heptosyl-kdo2-lipidA => CMP + H+ + kdo-phospho-heptosyl-phospho-heptosyl-heptosyl-kdo2-lipidA  (cytosol)

5. rhamnosyltransferase I (LPS core biosynthesis)
   4 H+ + dTDP-rhamnose + kdo-phospho-heptosyl-phospho-heptosyl-heptosyl-kdo2-lipidA => dTDP + inner core oligosaccharide lipid A  (cytosol)

6. glucosyltransferase I (LPS core synthesis)
   UDP-glucose + inner core oligosaccharide lipid A => UDP + 4 H+ + glucosyl-inner core oligosaccharide lipid A  (cytosol)

7. galactosyltransferase I (LPS core synthesis)
   UDP-glucose + glucosyl-inner core oligosaccharide lipid A => UDP + galactosyl-glucosyl-inner core oligosaccharide lipid A  (cytosol)

8. glucosyltransferase II (LPS core synthesis)
   UDP-glucose + galactosyl-glucosyl-inner core oligosaccharide lipid A => UDP + glucosyl-galactosyl-glucosyl-inner core oligosaccharide lipid A  (cytosol)

9. glucosyltransferase III (LPS core synthesis)
   UDP-glucose + glucosyl-galactosyl-glucosyl-inner core oligosaccharide lipid A => UDP + glucosyl-glucosyl-galactosyl-glucosyl-inner core oligosaccharide lipid A  (cytosol)

10. heptosyltransferase IV (LPS core synthesis)
   ADP-L-glycero-D-manno-heptose + glucosyl-glucosyl-galactosyl-glucosyl-inner core oligosaccharide lipid A => ADP + core oligosaccharide lipid A  (cytosol)